Clusters of the STRING functional association network
Organism: Corchorus olitorius

Mixed, incl. Regulation of anion channel activity, and cGMP binding: COLO4_27015, COLO4_25622, COLO4_06295, COLO4_06067, COLO4_05334
Mixed, incl. Leucine rich repeat 4, and Leucine-rich repeat, typical subtype: COLO4_36981, COLO4_36047, COLO4_33221, COLO4_33217, COLO4_30097, COLO4_21298, COLO4_20700, COLO4_20374, COLO4_17410, COLO4_15531, COLO4_06784, COLO4_04547, COLO4_00163
Mixed, incl. Leucine rich repeat 4, and Receptor-like protein 23-like: COLO4_36981, COLO4_30097, COLO4_21298, COLO4_20700, COLO4_17410, COLO4_15531
Leucine rich repeat, and Leucine-rich repeat-containing N-terminal, plant-type: COLO4_38110, COLO4_37352, COLO4_37039, COLO4_36945, COLO4_36564, COLO4_36137, COLO4_35066, COLO4_34961, COLO4_34736, COLO4_34739, COLO4_33616, COLO4_32600, COLO4_31645, COLO4_31262, COLO4_31099, COLO4_30884, COLO4_30542, COLO4_30543, COLO4_28872, COLO4_28738, COLO4_27877, COLO4_27650, COLO4_27267, COLO4_26877, COLO4_26799, COLO4_26192, COLO4_22843, COLO4_21953, COLO4_21729, COLO4_20715, COLO4_19954, COLO4_19420, COLO4_18650, COLO4_18363, COLO4_17487, COLO4_14453, COLO4_14169, COLO4_13708, COLO4_12533, COLO4_12130, COLO4_11481, COLO4_11458, COLO4_11223, COLO4_11226, COLO4_11029, COLO4_10591, COLO4_09206, COLO4_06950, COLO4_06484, COLO4_05673, COLO4_05430, COLO4_04938, COLO4_04754, COLO4_04740, COLO4_04594
Mixed, incl. Leucine rich repeat, and Detection of hormone stimulus: COLO4_38110, COLO4_37352, COLO4_37039, COLO4_36945, COLO4_36564, COLO4_36137, COLO4_35066, COLO4_34961, COLO4_34736, COLO4_34739, COLO4_33616, COLO4_32600, COLO4_31645, COLO4_31099, COLO4_30884, COLO4_30542, COLO4_30543, COLO4_28872, COLO4_28738, COLO4_27877, COLO4_27650, COLO4_27267, COLO4_26799, COLO4_26192, COLO4_21953, COLO4_21729, COLO4_20715, COLO4_19954, COLO4_19420, COLO4_18650, COLO4_18363, COLO4_17487, COLO4_14453, COLO4_13708, COLO4_12533, COLO4_12130, COLO4_11481, COLO4_11458, COLO4_11223, COLO4_11226, COLO4_11029, COLO4_10591, COLO4_06950, COLO4_06484, COLO4_05673, COLO4_04938, COLO4_04740, COLO4_04594
Leucine-rich repeat-containing N-terminal, plant-type, and Hydrogen peroxide mediated signaling pathway: COLO4_38110, COLO4_37352, COLO4_37039, COLO4_36945, COLO4_36564, COLO4_36137, COLO4_35066, COLO4_34961, COLO4_34736, COLO4_34739, COLO4_33616, COLO4_32600, COLO4_31645, COLO4_31099, COLO4_30884, COLO4_30542, COLO4_28872, COLO4_27877, COLO4_27267, COLO4_26799, COLO4_26192, COLO4_21953, COLO4_21729, COLO4_20715, COLO4_19954, COLO4_19420, COLO4_18363, COLO4_14453, COLO4_13708, COLO4_12533, COLO4_12130, COLO4_11481, COLO4_11458, COLO4_11223, COLO4_11226, COLO4_11029, COLO4_10591, COLO4_06950, COLO4_06484, COLO4_05673, COLO4_04938, COLO4_04740, COLO4_04594
Leucine-rich repeat-containing N-terminal, plant-type, and Hydrogen peroxide mediated signaling pathway: COLO4_38110, COLO4_37039, COLO4_36945, COLO4_36564, COLO4_36137, COLO4_35066, COLO4_34961, COLO4_34736, COLO4_34739, COLO4_33616, COLO4_32600, COLO4_31645, COLO4_31099, COLO4_30884, COLO4_28872, COLO4_27877, COLO4_27267, COLO4_26799, COLO4_26192, COLO4_21953, COLO4_21729, COLO4_20715, COLO4_19954, COLO4_19420, COLO4_18363, COLO4_14453, COLO4_13708, COLO4_12533, COLO4_12130, COLO4_11481, COLO4_11458, COLO4_11226, COLO4_11029, COLO4_06484, COLO4_05673, COLO4_04938, COLO4_04740
Mixed, incl. Leucine rich repeat, and Longitudinal axis specification: COLO4_38110, COLO4_37039, COLO4_36945, COLO4_36564, COLO4_36137, COLO4_35066, COLO4_34961, COLO4_34736, COLO4_34739, COLO4_33616, COLO4_32600, COLO4_31099, COLO4_30884, COLO4_28872, COLO4_27267, COLO4_26799, COLO4_26192, COLO4_21953, COLO4_21729, COLO4_19420, COLO4_18363, COLO4_13708, COLO4_12533, COLO4_12130, COLO4_11481, COLO4_11458, COLO4_11226, COLO4_11029, COLO4_06484, COLO4_05673, COLO4_04938, COLO4_04740
Mixed, incl. Leucine rich repeat, and Tissue homeostasis: COLO4_38110, COLO4_37039, COLO4_36564, COLO4_34961, COLO4_34736, COLO4_34739, COLO4_33616, COLO4_32600, COLO4_30884, COLO4_28872, COLO4_26799, COLO4_21953, COLO4_21729, COLO4_18363, COLO4_13708, COLO4_12130, COLO4_11481, COLO4_11458, COLO4_11226, COLO4_11029, COLO4_06484, COLO4_05673, COLO4_04740
Mixed, incl. Pollen receptor-like kinase 1-6/SFR4-like, and Tissue homeostasis: COLO4_38110, COLO4_36564, COLO4_34961, COLO4_34739, COLO4_28872, COLO4_21953, COLO4_21729, COLO4_13708, COLO4_12130, COLO4_11481, COLO4_11458, COLO4_11226, COLO4_11029, COLO4_06484
Mixed, incl. Pollen receptor-like kinase 1-6/SFR4-like, and Longitudinal axis specification: COLO4_38110, COLO4_34739, COLO4_13708, COLO4_12130, COLO4_11481, COLO4_11458, COLO4_11226
Mixed, incl. Tissue homeostasis, and Leucine Rich repeat: COLO4_36564, COLO4_34961, COLO4_28872, COLO4_21953, COLO4_11029, COLO4_06484
Detection of hormone stimulus, and Leucine Rich Repeat: COLO4_34736, COLO4_33616, COLO4_18363, COLO4_05673, COLO4_04740
Mixed, incl. Longitudinal axis specification, and Pollen receptor-like kinase 1-6/SFR4-like: COLO4_36945, COLO4_36137, COLO4_27267, COLO4_19420, COLO4_04938
Mixed, incl. Longitudinal axis specification, and Detection of hormone stimulus: COLO4_31645, COLO4_27877, COLO4_20715, COLO4_19954, COLO4_14453
Mixed, incl. Energy dependent regulation of mTOR by LKB1-AMPK, and NAF domain: COLO4_37128, COLO4_36184, COLO4_36074, COLO4_35319, COLO4_34957, COLO4_34711, COLO4_34599, COLO4_34308, COLO4_33576, COLO4_33328, COLO4_32625, COLO4_32473, COLO4_31936, COLO4_31934, COLO4_31302, COLO4_31018, COLO4_30006, COLO4_28986, COLO4_28679, COLO4_28452, COLO4_28099, COLO4_27402, COLO4_27401, COLO4_26690, COLO4_25960, COLO4_25821, COLO4_25822, COLO4_25824, COLO4_24926, COLO4_23038, COLO4_22548, COLO4_19480, COLO4_19194, COLO4_18942, COLO4_18344, COLO4_17776, COLO4_15055, COLO4_13899, COLO4_13842, COLO4_13176, COLO4_12231, COLO4_11947, COLO4_11536, COLO4_11453, COLO4_11189, COLO4_09263, COLO4_08636, COLO4_08634, COLO4_08633, COLO4_07701, COLO4_07632, COLO4_07609, COLO4_05782, COLO4_05615, COLO4_05078, COLO4_04757, COLO4_00318, COLO4_00245
Pollen receptor-like kinase 1-6/SFR4-like, and Malectin domain: COLO4_30543, COLO4_28738, COLO4_27650, COLO4_18650, COLO4_17487
Detection of hormone stimulus, and Serine/threonine-protein kinase BSK: COLO4_36991, COLO4_36810, COLO4_34456, COLO4_33619, COLO4_27654, COLO4_27359, COLO4_26483, COLO4_21594, COLO4_20713, COLO4_17949, COLO4_10593, COLO4_10592, COLO4_08949, COLO4_08900, COLO4_03657, COLO4_03658
Detection of hormone stimulus, and Serine/threonine-protein kinase BSK: COLO4_34456, COLO4_33619, COLO4_26483, COLO4_21594, COLO4_20713, COLO4_17949, COLO4_10592, COLO4_08949, COLO4_08900, COLO4_03657, COLO4_03658
Serine/threonine-protein kinase BSK, and BKI1/Probable membrane-associated kinase regulator 1/3/4: COLO4_34456, COLO4_26483, COLO4_21594, COLO4_17949, COLO4_03657, COLO4_03658
Mixed, incl. Energy dependent regulation of mTOR by LKB1-AMPK, and NAF domain: COLO4_37128, COLO4_36184, COLO4_36074, COLO4_35319, COLO4_34957, COLO4_34711, COLO4_34599, COLO4_33576, COLO4_33328, COLO4_32625, COLO4_32473, COLO4_31936, COLO4_31934, COLO4_31302, COLO4_31018, COLO4_30006, COLO4_28986, COLO4_28679, COLO4_28452, COLO4_28099, COLO4_27402, COLO4_27401, COLO4_26690, COLO4_25960, COLO4_25822, COLO4_25824, COLO4_24926, COLO4_23038, COLO4_19480, COLO4_19194, COLO4_18942, COLO4_18344, COLO4_17776, COLO4_13899, COLO4_13842, COLO4_13176, COLO4_12231, COLO4_11947, COLO4_11536, COLO4_11453, COLO4_11189, COLO4_09263, COLO4_08636, COLO4_08634, COLO4_08633, COLO4_07701, COLO4_07632, COLO4_07609, COLO4_05782, COLO4_05615, COLO4_04757, COLO4_00318, COLO4_00245
Energy dependent regulation of mTOR by LKB1-AMPK, and NAF domain: COLO4_37128, COLO4_36184, COLO4_36074, COLO4_35319, COLO4_34957, COLO4_34711, COLO4_34599, COLO4_33328, COLO4_32625, COLO4_31936, COLO4_31934, COLO4_31018, COLO4_30006, COLO4_28986, COLO4_28099, COLO4_27402, COLO4_27401, COLO4_26690, COLO4_25960, COLO4_24926, COLO4_23038, COLO4_18942, COLO4_18344, COLO4_13899, COLO4_13842, COLO4_12231, COLO4_11947, COLO4_11453, COLO4_11189, COLO4_07701, COLO4_00245
Mixed, incl. Detection of hormone stimulus, and cGMP metabolic process: COLO4_36991, COLO4_36810, COLO4_27654, COLO4_27359, COLO4_10593
Mixed, incl. AMP-activated protein kinase, glycogen-binding domain, and NAF domain: COLO4_37128, COLO4_36074, COLO4_35319, COLO4_34957, COLO4_32625, COLO4_31936, COLO4_31018, COLO4_30006, COLO4_28986, COLO4_27402, COLO4_27401, COLO4_24926, COLO4_11453, COLO4_11189, COLO4_07701, COLO4_00245
Leucine-rich repeats, typical (most populated) subfamily, and Regulation of root meristem growth: COLO4_38278, COLO4_31543, COLO4_23881, COLO4_13725, COLO4_08742
AMP-activated protein kinase, glycogen-binding domain, and NAF domain: COLO4_37128, COLO4_36074, COLO4_30006, COLO4_28986, COLO4_11189, COLO4_07701
Mixed, incl. Regulation of stomatal complex development, and Epidermal patterning factor proteins: COLO4_36800, COLO4_35655, COLO4_21560, COLO4_21238, COLO4_21146, COLO4_21145, COLO4_16282, COLO4_14195, COLO4_11942, COLO4_10206
Epidermal patterning factor proteins, and Asymmetric cell division: COLO4_36800, COLO4_21238, COLO4_21145, COLO4_14195, COLO4_11942
Virus X resistance protein-like, coiled-coil domain, and Plant defense: COLO4_33227, COLO4_32231, COLO4_29277, COLO4_27159, COLO4_17185
Mixed, incl. Peptide hormone binding, and Leucine Rich Repeat: COLO4_36369, COLO4_33048, COLO4_30249, COLO4_21972, COLO4_10633
VQ motif: COLO4_33986, COLO4_33765, COLO4_31455, COLO4_31065, COLO4_17629, COLO4_17416, COLO4_15410, COLO4_12019, COLO4_11602, COLO4_09948
VQ motif: COLO4_33986, COLO4_31455, COLO4_17629, COLO4_12019, COLO4_11602
Peptide hormone binding, and Response to ammonium ion: COLO4_35351, COLO4_31233, COLO4_24634, COLO4_11387, COLO4_11388
Mixed, incl. STAR protein, homodimerisation region, and mRNA 3-UTR binding: COLO4_30644, COLO4_26998, COLO4_23756, COLO4_17709, COLO4_14360, COLO4_12483, COLO4_12296, COLO4_11454, COLO4_07582, COLO4_06206, COLO4_05678
Mixed, incl. STAR protein, homodimerisation region, and Regulation of alternative mRNA splicing, via spliceosome: COLO4_30644, COLO4_12483, COLO4_12296, COLO4_11454, COLO4_07582, COLO4_05678
Mixed, incl. Conserved mid region of cactin, and Splicing factor Cactin, C-terminal: COLO4_37310, COLO4_36480, COLO4_32187, COLO4_22379, COLO4_17620
Nucleotide-activated protein kinase complex, and NAF domain: COLO4_34957, COLO4_31936, COLO4_31018, COLO4_27402, COLO4_27401, COLO4_24926, COLO4_11453
Mixed, incl. ASC domain superfamily, and Kinase associated domain 1: COLO4_34711, COLO4_34599, COLO4_33328, COLO4_31934, COLO4_28099, COLO4_26690, COLO4_23038, COLO4_18344, COLO4_13899, COLO4_13842, COLO4_12231, COLO4_11947
Kinase associated domain 1, and ASC domain superfamily: COLO4_34599, COLO4_31934, COLO4_18344, COLO4_13899, COLO4_12231, COLO4_11947
Cytosolic ribosome: COLO4_38036, COLO4_37696, COLO4_37143, COLO4_36435, COLO4_34653, COLO4_34539, COLO4_34388, COLO4_34336, COLO4_33610, COLO4_32536, COLO4_30834, COLO4_30572, COLO4_30307, COLO4_29108, COLO4_28093, COLO4_27286, COLO4_27096, COLO4_25962, COLO4_25611, COLO4_25633, COLO4_23165, COLO4_23326, COLO4_23012, COLO4_22799, COLO4_22582, COLO4_22283, COLO4_21927, COLO4_21543, COLO4_19599, COLO4_19444, COLO4_18702, COLO4_18439, COLO4_18367, COLO4_18250, COLO4_18241, COLO4_17720, COLO4_17183, COLO4_15787, COLO4_14364, COLO4_12707, COLO4_12532, COLO4_12356, COLO4_12331, COLO4_11227, COLO4_11050, COLO4_10857, COLO4_10856, COLO4_10727, COLO4_10513, COLO4_10530, COLO4_09765, COLO4_09037, COLO4_08892, COLO4_06697, COLO4_06765, COLO4_06201, COLO4_04787, COLO4_04733, COLO4_04014, COLO4_00050
